Organism: Drosophila melanogaster

Receptors in cell-cell communication lists:
Ptp36E: listed by FlyPhoneDB2; other; moderate rank; prediction

Ligand: beta-Spec
Protein name: Spectrin beta chain